# Quorum sensing - Pseudomonas cavernae
KEGG pathway pcav02024
Organism: Pseudomonas cavernae (Prokaryotes > Bacteria > other Gammaproteobacteria > Pseudomonas)
Derived from the reference map by orthology, which does not show that the pathway is active here.
Only part of this genome's gene assignments is listed here.
Class: Cellular Processes > Cellular community - prokaryotes

Quorum sensing (QS) is a regulatory system that allows bacteria to share information about cell density and adjust gene expression accordingly. All QS bacteria produce and release chemical signal molecules called autoinducers (AIs) that increase in concentration as a function of cell density. The most commonly studied AIs belong to one of the following three categories: acylated homoserine lactones, also referred to as AI-1, used by Gram-negative bacteria; peptide signals, used by Gram-positive bacteria; and AI-2, used by both Gram-negative and Gram-positive bacteria. QS can be divided into at least 4 steps: production of AIs by the bacterial cell; release of AIs, either actively or passively, into the surrounding environment; recognition of AIs by specific receptors; and leading to changes in gene regulation once they exceed a threshold concentration. The processes controlled by QS include virulence, competence, conjugation, antibiotic production, motility, sporulation, and biofilm formation.

Genes:
  ribA (D3880_03095): GTP cyclohydrolase II [K01497; EC 3.5.4.25]
  D3880_09900: 3-deoxy-7-phosphoheptulonate synthase [K01626; EC 2.5.1.54]
  D3880_13085: 3-deoxy-7-phosphoheptulonate synthase class II [K01626; EC 2.5.1.54]
  D3880_02575: anthranilate synthase component I [K01657; EC 4.1.3.27]
  D3880_02580: aminodeoxychorismate\/anthranilate synthase component II [K01658; EC 4.1.3.27]
  D3880_05625: long-chain-fatty-acid--CoA ligase [K01897; EC 6.2.1.3]
  D3880_06420: long-chain fatty acid--CoA ligase [K01897; EC 6.2.1.3]
  D3880_10310: long-chain fatty acid--CoA ligase [K01897; EC 6.2.1.3]
  D3880_13875: AMP-binding protein [K01897; EC 6.2.1.3]
  D3880_16145: long-chain fatty acid--CoA ligase [K01897; EC 6.2.1.3]
  D3880_16150: long-chain-fatty-acid--CoA ligase [K01897; EC 6.2.1.3]
  D3880_17765: acyl-CoA synthetase [K01897; EC 6.2.1.3]
  D3880_02045: ATP-binding cassette domain-containing protein [K01995]
  D3880_11730: ABC transporter ATP-binding protein [K01995]
  D3880_16255: ABC transporter ATP-binding protein [K01995]
  D3880_02050: ABC transporter ATP-binding protein [K01996]
  D3880_11725: ABC transporter ATP-binding protein [K01996]
  D3880_16260: ATP-binding cassette domain-containing protein [K01996]
  D3880_02035: branched-chain amino acid ABC transporter permease LivH [K01997]
  D3880_11740: branched-chain amino acid ABC transporter permease [K01997]
  livH (D3880_16245): high-affinity branched-chain amino acid ABC transporter permease LivH [K01997]
  livM (D3880_02040): high-affinity branched-chain amino acid ABC transporter permease LivM [K01998]
  D3880_11735: branched-chain amino acid ABC transporter permease [K01998]
  D3880_16250: high-affinity branched-chain amino acid ABC transporter permease LivM [K01998]
  D3880_02030: branched-chain amino acid ABC transporter substrate-binding protein [K01999]
  D3880_11745: branched-chain amino acid ABC transporter substrate-binding protein [K01999]
  D3880_16240: branched-chain amino acid ABC transporter substrate-binding protein [K01999]
  D3880_02555: ABC transporter permease [K02054]
  secA (D3880_18260): preprotein translocase subunit SecA [K03070; EC 7.4.2.8]
  secB (D3880_20780): preprotein translocase subunit SecB [K03071]
  secE (D3880_02740): preprotein translocase subunit SecE [K03073]
  secG (D3880_04250): preprotein translocase subunit SecG [K03075]
  secY (D3880_02905): preprotein translocase subunit SecY [K03076]
  D3880_06145: signal recognition particle protein [K03106; EC 3.6.5.4]
  ftsY (D3880_01345): fused signal recognition particle receptor [K03110]
  yajC (D3880_05900): preprotein translocase subunit YajC [K03210]
  yidC (D3880_22560): YidC/Oxa1 family membrane protein insertase [K03217]
  D3880_01910: RNA chaperone Hfq [K03666]
  D3880_00875: hypothetical protein [K07645; EC 2.7.13.3]
  D3880_00355: transcriptional repressor [K09823]
  D3880_06865: antibiotic biosynthesis monooxygenase [K11530; EC 5.3.1.32]
  ribD (D3880_03025): bifunctional diaminohydroxyphosphoribosylaminopyrimidine deaminase\/5-amino-6-(5-phosphoribosylamino)uracil reductase RibD [K11752; EC 3.5.4.26, 1.1.1.193]
